L-valine biosynthesis in Sphingomonas abaci

Class: Amino-acid biosynthesis. Proteins placed by automatic annotation (unreviewed entries).

Sub-pathway: L-valine from pyruvate
Step 1 of 4: acetolactate synthase (EC 2.2.1.6). Genes: GGQ96_001643 (A0A7W7AI87), GGQ96_001644 (A0A7W7AIJ6)
  2 pyruvate + H(+) = (2S)-2-acetolactate + CO2 [RHEA:25249]
Step 2 of 4: ketol-acid reductoisomerase (NADP(+)) (EC 1.1.1.86); ketol-acid reductoisomerase [NAD(P)(+)] (EC 1.1.1.383). Genes: ilvC (GGQ96_001642, A0A7W7AI80)
  (2R)-2,3-dihydroxy-3-methylbutanoate + NADP(+) = (2S)-2-acetolactate + NADPH + H(+) [RHEA:22068]
  (2R,3R)-2,3-dihydroxy-3-methylpentanoate + NADP(+) = (S)-2-ethyl-2-hydroxy-3-oxobutanoate + NADPH + H(+) [RHEA:13493]
Step 3 of 4: dihydroxy-acid dehydratase (EC 4.2.1.9). Genes: ilvD (GGQ96_002553, A0A7W7F0J7)
  (2R,3R)-2,3-dihydroxy-3-methylpentanoate = (S)-3-methyl-2-oxopentanoate + H2O [RHEA:27694]
  (2R)-2,3-dihydroxy-3-methylbutanoate = 3-methyl-2-oxobutanoate + H2O [RHEA:24809]
Step 4 of 4: branched-chain-amino-acid transaminase (EC 2.6.1.42). Genes: GGQ96_002666 (A0A7W7AK51)
  L-valine + 2-oxoglutarate = 3-methyl-2-oxobutanoate + L-glutamate [RHEA:24813]
  L-leucine + 2-oxoglutarate = 4-methyl-2-oxopentanoate + L-glutamate [RHEA:18321]
  L-isoleucine + 2-oxoglutarate = (S)-3-methyl-2-oxopentanoate + L-glutamate [RHEA:24801]
